Gluconeogenesis in Aminipila butyrica

Class: Carbohydrate biosynthesis. Proteins placed by automatic annotation (unreviewed entries).

Member: fructose-bisphosphatase (EC 3.1.3.11). Genes: fbp (Ami103574_04045, A0A858BRI1)
  beta-D-fructose 1,6-bisphosphate + H2O = beta-D-fructose 6-phosphate + phosphate [RHEA:11064]
Member: glucose-6-phosphate isomerase (EC 5.3.1.9). Genes: pgi (Ami103574_07195, A0A858BU68)
  alpha-D-glucose 6-phosphate = beta-D-fructose 6-phosphate [RHEA:11816]
Member: triose-phosphate isomerase (EC 5.3.1.1). Genes: tpiA (Ami103574_12055, A0A858BYU7)
  D-glyceraldehyde 3-phosphate = dihydroxyacetone phosphate [RHEA:18585]
Member: phosphoenolpyruvate carboxykinase (ATP) (EC 4.1.1.49). Genes: Ami103574_00360 (A0A858BSS7)
  oxaloacetate + ATP = phosphoenolpyruvate + ADP + CO2 [RHEA:18617]
Member: L-serine ammonia-lyase (EC 4.3.1.17). Genes: sdaAB (Ami103574_15360, A0A858BYD2)
  L-serine = pyruvate + NH4(+) [RHEA:19169]
